Organism: Botrimarina mediterranea. Proteins placed by automatic annotation (unreviewed entries).

Sub-pathway: 7,8-dihydrofolate from 2-amino-4-hydroxy-6-hydroxymethyl-7,8-dihydropteridine diphosphate and 4-aminobenzoate
Step 1 of 2: dihydropteroate synthase (EC 2.5.1.15). Genes: folP (Spa11_04050, A0A518K360)
  (7,8-dihydropterin-6-yl)methyl diphosphate + 4-aminobenzoate = 7,8-dihydropteroate + diphosphate [RHEA:19949]

Sub-pathway: 5,6,7,8-tetrahydrofolate from 7,8-dihydrofolate
Step 1 of 1: dihydrofolate reductase (EC 1.5.1.3). Genes: dhfrIII (Spa11_43330, A0A518KE95)
  (6S)-5,6,7,8-tetrahydrofolate + NADP(+) = 7,8-dihydrofolate + NADPH + H(+) [RHEA:15009]

Not placed at a step:
Other members. Genes: folK (Spa11_44220, A0A518KEJ7)

Pathway: tetrahydrofolate biosynthesis (cofactor biosynthesis) in Botrimarina mediterranea.
